Organism: Alteromonas profundi. Proteins placed by automatic annotation (unreviewed entries).

Sub-pathway: XMP from IMP
Step 1 of 1: IMP dehydrogenase (EC 1.1.1.205). Genes: guaB (GTH32_16475, A0A7X5LNU6)
  IMP + NAD(+) + H2O = XMP + NADH + H(+) [RHEA:11708]

Pathway: XMP biosynthesis via de novo pathway (purine metabolism) in Alteromonas profundi.
